Heme O biosynthesis in Algibacter marinivivus

Class: Porphyrin-containing compound metabolism. Proteins placed by automatic annotation (unreviewed entries).

Sub-pathway: heme O from protoheme
Step 1 of 1: heme o synthase (EC 2.5.1.141). Genes: cyoE (DIS18_06665, A0A2U2X8W8)
  heme b + (2E,6E)-farnesyl diphosphate + H2O = Fe(II)-heme o + diphosphate [RHEA:28070]
